# Aradu.CW4J0 targets

Organism: Arachis duranensis
Source: PlantRegMap
Method: promoter scan with the factor's binding motif, no further support

Genes with the motif in their promoter (367):
Aradu.IS31N, Aradu.T0V0F, Aradu.3R3ED, Aradu.8IN8U, Aradu.52T97, Aradu.K86MJ, Aradu.GQ7JZ, Aradu.1CG5V, Aradu.EQ5J6, Aradu.QX9K7, Aradu.4YA4S, Aradu.QP8YS, Aradu.L4NEQ, Aradu.IE759, Aradu.DP3VK, Aradu.UB2GM, Aradu.X7LBF, Aradu.A40JI, Aradu.Y2FSE, Aradu.MMN5R, Aradu.BXB8T, Aradu.R97B5, Aradu.W97DG, Aradu.50UTF, Aradu.I4WTG,
Aradu.QIZ46, Aradu.A2TKR, Aradu.S5NJT, Aradu.K4F2Q, Aradu.B8Y6C, Aradu.G0HGU, Aradu.41DQD, Aradu.QI4L1, Aradu.PDC3W, Aradu.Q9REZ, Aradu.Q2WVZ, Aradu.GKE4W, Aradu.G2CVV, Aradu.CT2LH, Aradu.BWE80, Aradu.HRJ8J, Aradu.42YD4, Aradu.LK7GU, Aradu.ILF0Y, Aradu.L9M7F, Aradu.BFR7P, Aradu.J4CTC, Aradu.RW9GA, Aradu.BWF57, Aradu.4Y3BB,
Aradu.J1J6L, Aradu.UZ2FF, Aradu.62WYM, Aradu.S70BL, Aradu.UF4PG, Aradu.16YSS, Aradu.G97GG, Aradu.47T7Y, Aradu.V52PX, Aradu.HYF6Q, Aradu.I4EMU, Aradu.57JW7, Aradu.412P9, Aradu.S0HI3, Aradu.J35A1, Aradu.B29D3, Aradu.Q1JTL, Aradu.2V16M, Aradu.WGX9A, Aradu.7ZH9Q, Aradu.UA39X, Aradu.Y59K7, Aradu.J5W8K, Aradu.WU7D1, Aradu.U6WML,
Aradu.S0GBA, Aradu.39L57, Aradu.0IN20, Aradu.H2HAG, Aradu.LG1XI, Aradu.WV28K, Aradu.63YQP, Aradu.K26VM, Aradu.IW3A8, Aradu.AZ3LE, Aradu.KS13R, Aradu.T1NFP, Aradu.D56RT, Aradu.87BWV, Aradu.4ER1Z, Aradu.CN79E, Aradu.GL4WT, Aradu.V9JQG, Aradu.BNB0U, Aradu.R8C4V, Aradu.U1K7E, Aradu.1G2BN, Aradu.GWN5L, Aradu.G6838, Aradu.D6544,
Aradu.52HV7, Aradu.2J85Y, Aradu.K1612, Aradu.42E7V, Aradu.K4NZ2, Aradu.66A65, Aradu.CU903, Aradu.MKG78, Aradu.967D8, Aradu.WB6VF, Aradu.W9F1F, Aradu.FM3UJ, Aradu.9C4VZ, Aradu.FXD3B, Aradu.Q2SER, Aradu.WDP0M, Aradu.94SRB, Aradu.AN599, Aradu.DFP15, Aradu.TS1MI, Aradu.NVC5P, Aradu.H3XI7, Aradu.1070C, Aradu.TJ7VE, Aradu.V0GGV,
Aradu.E6XL1, Aradu.I0LXU, Aradu.59QBS, Aradu.88C37, Aradu.05WJ3, Aradu.3YR3D, Aradu.Y4NNN, Aradu.69MJ9, Aradu.ES74T, Aradu.LD8QN, Aradu.CS45K, Aradu.M3Q3L, Aradu.JNB9C, Aradu.3BW12, Aradu.DF84I, Aradu.W08CF, Aradu.3Q3JC, Aradu.F50QQ, Aradu.4IV9Z, Aradu.59687, Aradu.L1J0G, Aradu.ZMA0D, Aradu.TM0DS, Aradu.V2846, Aradu.UL8F2,
Aradu.39QNU, Aradu.2I9AA, Aradu.J9MUH, Aradu.0R71R, Aradu.1Q100, Aradu.R9ICM, Aradu.RU01N, Aradu.ZDZ6K, Aradu.BK5UM, Aradu.CX9XP, Aradu.H4H2K, Aradu.C9SKR, Aradu.QUX8C, Aradu.SL0KN, Aradu.QWP4U, Aradu.VPC5P, Aradu.9HQ2J, Aradu.V7RU0, Aradu.3A9K0, Aradu.TR88D, Aradu.1FQ73, Aradu.JR91A, Aradu.36WJI, Aradu.T1W2N, Aradu.0VT9B,
Aradu.R7FUV, Aradu.AU0X2, Aradu.P45MB, Aradu.X3GYY, Aradu.UA9D8, Aradu.IN9RK, Aradu.DW8SS, Aradu.43TKM, Aradu.V3I9N, Aradu.AE2VJ, Aradu.JEK7P, Aradu.8ZT7E, Aradu.E5Q5Q, Aradu.UD7DN, Aradu.JG7GJ, Aradu.JZ5YG, Aradu.ZUE9T, Aradu.HB1CW, Aradu.2L462, Aradu.J2RHX, Aradu.9IJ7G, Aradu.251QA, Aradu.WD6T5, Aradu.U80Z7, Aradu.Z8XXM,
Aradu.PX3ED, Aradu.LHA2K, Aradu.R9VGI, Aradu.BJF5P, Aradu.SC3IZ, Aradu.KD4ZS, Aradu.E2RZA, Aradu.Y02UP, Aradu.0AP8V, Aradu.VV517, Aradu.HS44V, Aradu.J7L9Z, Aradu.H8LG3, Aradu.363KS, Aradu.6HJ8B, Aradu.2E0TL, Aradu.B5S65, Aradu.M0YM1, Aradu.QB5AE, Aradu.54TTJ, Aradu.6TH01, Aradu.HS6A6, Aradu.DY3X1, Aradu.NTU88, Aradu.9U0HP,
Aradu.XX57T, Aradu.NN1TW, Aradu.Q50CI, Aradu.9HD3S, Aradu.IY25U, Aradu.8J8KQ, Aradu.R5HFH, Aradu.04Y0M, Aradu.KT0CJ, Aradu.A1VIE, Aradu.QIK83, Aradu.H0NY1, Aradu.RZY5Q, Aradu.4V1XH, Aradu.ZMT4V, Aradu.M9308, Aradu.HVG4L, Aradu.FI2AB, Aradu.35B90, Aradu.Q82AP, Aradu.C9WJ5, Aradu.HY0IE, Aradu.GM1PC, Aradu.T6IGM, Aradu.5I00T,
Aradu.QR4H0, Aradu.L2XCF, Aradu.6ZQ40, Aradu.1SD0Q, Aradu.RL0Z6, Aradu.9SL4T, Aradu.YDH89, Aradu.V8CG2, Aradu.E1Q5N, Aradu.M08CJ, Aradu.XAQ21, Aradu.1I7E9, Aradu.0ZQ4G, Aradu.1H6YX, Aradu.N9Q35, Aradu.LRZ4G, Aradu.JC17G, Aradu.475M7, Aradu.400KY, Aradu.EVY5G, Aradu.23TB8, Aradu.0VM7C, Aradu.L2VR3, Aradu.BY7GE, Aradu.47VKV,
Aradu.VMW9M, Aradu.05NAE, Aradu.IEN24, Aradu.BM19W, Aradu.02BZ7, Aradu.KU4AZ, Aradu.VDW56, Aradu.550VG, Aradu.24A4H, Aradu.JSQ7J, Aradu.BF0R9, Aradu.IU1HH, Aradu.18BLS, Aradu.Q5M6X, Aradu.JRV5C, Aradu.K7I1H, Aradu.UGD71, Aradu.Q14N7, Aradu.3LH41, Aradu.T35QD, Aradu.NM5KH, Aradu.QCG9U, Aradu.TV1C3, Aradu.ANQ3B, Aradu.M7J07,
Aradu.82T1B, Aradu.T1JCL, Aradu.86TI4, Aradu.9VB1R, Aradu.L0FGB, Aradu.H56AH, Aradu.VU8BB, Aradu.93C9I, Aradu.8NX9K, Aradu.8YW66, Aradu.Y3ZLE, Aradu.S8ZTL, Aradu.BF0WP, Aradu.D3LC1, Aradu.IEK3C, Aradu.1D0UZ, Aradu.Q344D, Aradu.4D08Y, Aradu.LI8IM, Aradu.W6H30, Aradu.5IN8U, Aradu.R4XLV, Aradu.AB7HK, Aradu.Q4QMH, Aradu.3L5NK,
Aradu.J5FYN, Aradu.L3X7G, Aradu.T2T0P, Aradu.IS6P7, Aradu.1F1FD, Aradu.8LN7M, Aradu.D49KU, Aradu.DV5TN, Aradu.64B3S, Aradu.VI1R5, Aradu.8177G, Aradu.KMN20, Aradu.G1U6U, Aradu.20QHG, Aradu.QCH0B, Aradu.2T906, Aradu.30Y6C, Aradu.VN26A, Aradu.6Y4L0, Aradu.C3TI9, Aradu.WQL62, Aradu.LH410, Aradu.T98UT, Aradu.0M8MM, Aradu.387LH,
Aradu.ITP23, Aradu.KA7UV, Aradu.ZJ166, Aradu.98VQZ, Aradu.UJF1P, Aradu.HVM1U, Aradu.IAU33, Aradu.SX22B, Aradu.SM49H, Aradu.U6RYQ, Aradu.J3J8L, Aradu.U5WQ0, Aradu.4WC30, Aradu.7K688, Aradu.DMI6F, Aradu.HAD5C, Aradu.A7NNL
